(R)-pantothenate biosynthesis in Listeria cornellensis FSL F6-0969

Class: Cofactor biosynthesis. Proteins placed by automatic annotation (unreviewed entries).

Sub-pathway: (R)-pantoate from 3-methyl-2-oxobutanoate
Step 1 of 2: 3-methyl-2-oxobutanoate hydroxymethyltransferase (EC 2.1.2.11). Genes: panB (PCORN_06380, W7C1H1)
  (6R)-5,10-methylene-5,6,7,8-tetrahydrofolate + 3-methyl-2-oxobutanoate + H2O = 2-dehydropantoate + (6S)-5,6,7,8-tetrahydrofolate [RHEA:11824]
Step 2 of 2: 2-dehydropantoate 2-reductase (EC 1.1.1.169). Genes: PCORN_12022 (W7BUU1)
  (R)-pantoate + NADP(+) = 2-dehydropantoate + NADPH + H(+) [RHEA:16233]

Sub-pathway: beta-alanine from L-aspartate
Step 1 of 1: aspartate 1-decarboxylase (EC 4.1.1.11). Genes: panD (PCORN_06390, W7BWE1)
  L-aspartate + H(+) = beta-alanine + CO2 [RHEA:19497]

Sub-pathway: (R)-pantothenate from (R)-pantoate and beta-alanine
Step 1 of 1: pantoate--beta-alanine ligase (AMP-forming) (EC 6.3.2.1). Genes: panC (PCORN_06385, W7CE82)
  (R)-pantoate + beta-alanine + ATP = (R)-pantothenate + AMP + diphosphate + H(+) [RHEA:10912]
